(R)-mevalonate biosynthesis in Ophiocordyceps unilateralis

Class: Metabolic intermediate biosynthesis. Proteins placed by automatic annotation (unreviewed entries).

Sub-pathway: (R)-mevalonate from acetyl-CoA
Step 3 of 3: hydroxymethylglutaryl-CoA reductase (NADPH) (EC 1.1.1.34). Genes: XA68_13700 (A0A2A9PB40), XA68_18017 (A0A2A9PJI2), XA68_14610 (A0A2A9PMS6)
  (R)-mevalonate + 2 NADP(+) + CoA = (3S)-3-hydroxy-3-methylglutaryl-CoA + 2 NADPH + 2 H(+) [RHEA:15989]
